MapMan bin: Cellular respiration > oxidative phosphorylation > alternative NAD(P)H dehydrogenase activities > type-II NAD(P)H dehydrogenase activities > NAD(P)H dehydrogenase (NDA)
Species: Daucus carota
Database: MapMan bin assignment (PLAZA 5.0)
Identifier: 2.4.2.1.1
Parent bin: Cellular respiration > oxidative phosphorylation > alternative NAD(P)H dehydrogenase activities > type-II NAD(P)H dehydrogenase activities

Genes assigned to this bin (2):
- DCAR_004134
- DCAR_018950
